Central carbon metabolism in cancer - Chionomys nivalis (European snow vole)
KEGG pathway cnl05230
Organism: Chionomys nivalis (European snow vole) (Eukaryotes > Animals > Mammals > Rodents)
Projected from a reference pathway through KEGG orthologs, so not all of it need apply to this organism.
Only part of this genome's gene assignments is listed here.
Class: Human Diseases > Cancer: overview

Interactions and regulation (reference wiring, genes placed by orthology):
Key: -> activation, -| inhibition, => induced expression, =| repressed expression, --- binding, -+- dissociation, ..> indirect effect, -/- lost interaction, ... state change.
Kit group (Kit, Met, Ret, Egfr, Erbb2, Ntrk1, Ntrk3, Pdgfra, Pdgfrb, Fgfr1, Fgfr2, Flt3) -> Hras/Kras/Nras (indirect effect)
Hras/Kras/Nras -> Raf1
Raf1 -> Map2k1 (phosphorylation)
Map2k1 -> Mapk1/Mapk3 (phosphorylation)
Mapk1/Mapk3 -> Myc (phosphorylation)
Myc => Gls2/Gls; Slc1a5; Slc2a2; Slc2a1/130867334 [SLC2A1]; Hk1 group (Hk1, Hkdc1, Hk2, Hk3); 130872191 [PGAM]; Pkm
Tp53 -/- G6pd; Slc2a1/Slc2a2/130867334 [SLC2A1]
Egfr -> Pik3ca group (Pik3ca, Pik3cb, Pik3cd, Pik3r2, Pik3r3, Pik3r1) (indirect effect)
Pik3ca group -> Akt2/Akt3/Akt1 (indirect effect)
Akt2/Akt3/Akt1 -> Mtor (indirect effect)
Mtor -> Hif1a; Slc7a5 (indirect effect)
Hif1a => Slc2a1/130867334 [SLC2A1]; Hk1 group; 130872191 [PGAM]; Pkm; Pfkl/Pfkp/Pfkm; Pdk1
Erbb2 -> Pik3ca group (indirect effect)
Met -> Pik3ca group (indirect effect)
Tp53 -/- Tigar
Pdk1 -| Pdha1/Pdha2/Pdhb

Genes:
Idh2 (130865082): isocitrate dehydrogenase [K00031; EC 1.1.1.42]
Idh1 (130870077): isocitrate dehydrogenase [K00031; EC 1.1.1.42]
G6pd (130867267): glucose-6-phosphate 1-dehydrogenase [K00036; EC 1.1.1.49, 1.1.1.363]
Pdha1 (130867301): pyruvate dehydrogenase E1 component subunit alpha [K00161; EC 1.2.4.1]
Pdha2 (130890181): pyruvate dehydrogenase E1 component subunit alpha [K00161; EC 1.2.4.1]
Pdhb (130875170): pyruvate dehydrogenase E1 component subunit beta [K00162; EC 1.2.4.1]
Hk1 (130861805): hexokinase [K00844; EC 2.7.1.1]
Hkdc1 (130861832): hexokinase [K00844; EC 2.7.1.1]
Hk2 (130879289): hexokinase [K00844; EC 2.7.1.1]
Hk3 (130885580): hexokinase [K00844; EC 2.7.1.1]
Pfkl (130862075): 6-phosphofructokinase 1 [K00850; EC 2.7.1.11]
Pfkp (130885459): 6-phosphofructokinase 1 [K00850; EC 2.7.1.11]
Pfkm (130888618): 6-phosphofructokinase 1 [K00850; EC 2.7.1.11]
Pkm (130872557): pyruvate kinase [K00873; EC 2.7.1.40]
Pik3ca (130865845): phosphatidylinositol-4,5-bisphosphate 3-kinase catalytic subunit alpha/beta/delta [K00922; EC 2.7.1.153]
Pik3cb (130873443): phosphatidylinositol-4,5-bisphosphate 3-kinase catalytic subunit alpha/beta/delta [K00922; EC 2.7.1.153]
Pik3cd (130883854): phosphatidylinositol-4,5-bisphosphate 3-kinase catalytic subunit alpha/beta/delta [K00922; EC 2.7.1.153]
Gls2 (130866231): glutaminase [K01425; EC 3.5.1.2]
Gls (130867069): glutaminase [K01425; EC 3.5.1.2]
130872191: phosphoglycerate mutase 1-like [K01834; EC 5.4.2.11]
Pik3r2 (130862594): phosphoinositide-3-kinase regulatory subunit alpha/beta/delta [K02649]
Pik3r3 (130883455): phosphoinositide-3-kinase regulatory subunit alpha/beta/delta [K02649]
Pik3r1 (130887180): phosphoinositide-3-kinase regulatory subunit alpha/beta/delta [K02649]
Hras (130879458): GTPase HRas [K02833]
Ntrk1 (130889504): neurotrophic tyrosine kinase receptor type 1 [K03176; EC 2.7.10.1]
Egfr (130875410): epidermal growth factor receptor [K04361; EC 2.7.10.1]
Fgfr1 (130862598): fibroblast growth factor receptor 1 [K04362; EC 2.7.10.1]
Pdgfra (130876292): platelet-derived growth factor receptor alpha [K04363; EC 2.7.10.1]
Raf1 (130886275): RAF proto-oncogene serine/threonine-protein kinase [K04366; EC 2.7.11.1]
Map2k1 (130872680): mitogen-activated protein kinase kinase 1 [K04368; EC 2.7.12.2]
Mapk1 (130870805): mitogen-activated protein kinase 1/3 [K04371; EC 2.7.11.24]
Mapk3 (130879475): mitogen-activated protein kinase 1/3 [K04371; EC 2.7.11.24]
Myc (130888735): Myc proto-oncogene protein [K04377]
Tp53 (130878343): tumor protein p53 [K04451]
Akt2 (130862153): RAC serine/threonine-protein kinase [K04456; EC 2.7.11.1]
Akt3 (130874822): RAC serine/threonine-protein kinase [K04456; EC 2.7.11.1]
Akt1 (130882484): RAC serine/threonine-protein kinase [K04456; EC 2.7.11.1]
Erbb2 (130877361): receptor tyrosine-protein kinase erbB-2 [K05083; EC 2.7.10.1]
Pdgfrb (130886771): platelet-derived growth factor receptor beta [K05089; EC 2.7.10.1]
Kit (130875920): proto-oncogene tyrosine-protein kinase Kit [K05091; EC 2.7.10.1]
Flt3 (130871254): fms-related tyrosine kinase 3 [K05092; EC 2.7.10.1]
Fgfr2 (130879276): fibroblast growth factor receptor 2 [K05093; EC 2.7.10.1]
Met (130873377): proto-oncogene tyrosine-protein kinase Met [K05099; EC 2.7.10.1]
Ntrk3 (130865219): neurotrophic tyrosine kinase, receptor type 3 [K05101; EC 2.7.10.1]
Ret (130874266): proto-oncogene tyrosine-protein kinase Ret [K05126; EC 2.7.10.1]
Slc1a5 (130870006): solute carrier family 1 (neutral amino acid transporter), member 5 [K05616]
Mtor (130883329): serine/threonine-protein kinase mTOR [K07203; EC 2.7.11.1]
130867334: MFS transporter, SP family, solute carrier family 2 (facilitated glucose transporter), member 1 [K07299]
Slc2a1 (130884063): MFS transporter, SP family, solute carrier family 2 (facilitated glucose transporter), member 1 [K07299]
Slc2a2 (130865832): MFS transporter, SP family, solute carrier family 2 (facilitated glucose transporter), member 2 [K07593]
Kras (130872316): GTPase KRas [K07827]
Nras (130889791): GTPase NRas [K07828]
Slc16a3 (130877442): MFS transporter, MCT family, solute carrier family 16 (monocarboxylic acid transporters), member 3 [K08180]
Hif1a (130882384): hypoxia-inducible factor 1 alpha [K08268]
Sirt3 (130880187): NAD-dependent protein deacetylase sirtuin 3 [K11413; EC 2.3.1.286]
Pdk1 (130864497): pyruvate dehydrogenase kinase isoform 1 [K12077; EC 2.7.11.2]
Gck (130876091): glucokinase [K12407; EC 2.7.1.2]
Slc7a5 (130863906): solute carrier family 7 (L-type amino acid transporter), member 5 [K13780]
Tigar (130888641): fructose-2,6-bisphosphatase [K14634; EC 3.1.3.46]
